One subsystem of AGORA2 Cloacibacterium normanense DSM 15886, a genome-scale metabolic model of Cloacibacterium normanense DSM 15886, version 2.01: 117 reactions.

- 1,2-Diacyl-sn-glycerol (dioctadecanoyl, n-C18:0) [extracellular space] <=> 1,2-Diacyl-sn-glycerol (dioctadecanoyl, n-C18:0) [periplasm]. 1,2-Diacyl-sn-glycerol (dioctadecanoyl, n-C18:0) diffusion extracellular to periplasm, no gene assigned.
- 1,2-Diacyl-sn-glycerol (dioctadecanoyl, n-C18:0) [periplasm] => 1,2-Diacyl-sn-glycerol (dioctadecanoyl, n-C18:0) [cytosol]. 1,2 diacylglycerol transport (extracellular to cytoplasm, n-C18:0), periplasmatic, no gene assigned.
- meso-2,6-Diaminoheptanedioate [extracellular space] <=> meso-2,6-Diaminoheptanedioate [periplasm]. meso-2,6-Diaminoheptanedioate diffusion extracellular to periplasm, no gene assigned.
- meso-2,6-Diaminoheptanedioate [periplasm] + ATP [cytosol] + H2O [cytosol] => meso-2,6-Diaminoheptanedioate [cytosol] + ADP [cytosol] + H+ [cytosol] + phosphate [cytosol]. M-diaminopimelic acid ABC transport, periplasmatic, no gene assigned.
- 2-Hydroxyphenylacetate [extracellular space] <=> 2-Hydroxyphenylacetate [periplasm]. 2-Hydroxyphenylacetate diffusion extracellular to periplasm, no gene assigned.
- 2-Hydroxyphenylacetate [periplasm] + H+ [periplasm] <=> 2-Hydroxyphenylacetate [cytosol] + H+ [cytosol]. 2-Hydroxyphenylacetate transport in via proton symport reversible, periplasmatic, no gene assigned.
- Acetate [extracellular space] <=> Acetate [periplasm]. acetate diffusion extracellular to periplasm, no gene assigned.
- Acetate [periplasm] <=> Acetate [cytosol]. acetate transporter, periplasmatic, no gene assigned.
- Adenosine [extracellular space] <=> Adenosine [periplasm]. Adenosine diffusion extracellular to periplasm, no gene assigned.
- Adenosine [periplasm] + H+ [periplasm] <=> Adenosine [cytosol] + H+ [cytosol]. Adenosine Transport Cnt3, periplasmatic, no gene assigned.
- calcium(2+) [extracellular space] <=> calcium(2+) [periplasm]. calcium(2+) diffusion extracellular to periplasm (EC 3.6.3.8), no gene assigned.
- calcium(2+) [periplasm] + H+ [cytosol] => calcium(2+) [cytosol] + H+ [periplasm]. Calcium transport via proton antiport, irreversible, periplasmatic, no gene assigned.
- ATP [cytosol] + Cadmium [cytosol] + H2O [cytosol] => ADP [cytosol] + Cadmium [periplasm] + H+ [cytosol] + phosphate [cytosol]. cadmium transport out via ABC system, periplasmatic, no gene assigned.
- Cadmium [cytosol] + H+ [periplasm] + potassium [periplasm] <=> Cadmium [periplasm] + H+ [cytosol] + potassium [cytosol]. cadmium transport out via antiport, reversible, periplasmatic, no gene assigned.
- Cadmium [extracellular space] <=> Cadmium [periplasm]. Cadmium diffusion extracellular to periplasm, no gene assigned.
- potassium [periplasm] <=> potassium [cytosol]. potassium transport via uniport reversible (facilitated diffusion), periplasmatic, no gene assigned.
- H+ [periplasm] + potassium [periplasm] + Zinc [cytosol] <=> H+ [cytosol] + potassium [cytosol] + Zinc [periplasm]. ZN2t4, periplasmatic, no gene assigned.
- Zinc [extracellular space] <=> Zinc [periplasm]. Zinc diffusion extracellular to periplasm, no gene assigned.
- L-cysteinylglycine [extracellular space] <=> L-cysteinylglycine [periplasm]. L-cysteinylglycine diffusion extracellular to periplasm, no gene assigned.
- L-cysteinylglycine [periplasm] + 2 H+ [periplasm] => L-cysteinylglycine [cytosol] + 2 H+ [cytosol]. Cys-Gly Transport in via Proton Symport, periplasmatic, no gene assigned.
- Chloride [extracellular space] <=> Chloride [periplasm]. Chloride diffusion extracellular to periplasm, no gene assigned.
- Chloride [periplasm] <=> Chloride [cytosol]. Major Facilitator(MFS) TCDB:2.A.1.14.6, periplasmatic, no gene assigned.
- CO2 [extracellular space] <=> CO2 [periplasm]. carbon dioxide diffusion extracellular to periplasm, no gene assigned.
- CO2 [periplasm] <=> CO2 [cytosol]. CO2 Transporter via Diffusion, periplasmatic, no gene assigned.
- Co2+ [extracellular space] <=> Co2+ [periplasm]. Co2+ diffusion extracellular to periplasm, no gene assigned.
- Co2+ [cytosol] <=> Co2+ [periplasm]. cobalt transport in/out via permease (no H+), periplasmatic, no gene assigned.
- Cu2+ [extracellular space] <=> Cu2+ [periplasm]. Cu2+ diffusion extracellular to periplasm, no gene assigned.
- ATP [cytosol] + Cu2+ [periplasm] + H2O [cytosol] => ADP [cytosol] + Cu2+ [cytosol] + H+ [cytosol] + phosphate [cytosol]. Copper transport via ABC system, periplasmatic, no gene assigned.
- ATP [cytosol] + Cu2+ [cytosol] + H2O [cytosol] => ADP [cytosol] + Cu2+ [periplasm] + H+ [cytosol] + phosphate [cytosol]. Copper export via ATPase, periplasmatic, no gene assigned.
- Cytidine [extracellular space] <=> Cytidine [periplasm]. Cytidine diffusion extracellular to periplasm, no gene assigned.
- Cytidine [periplasm] + H+ [periplasm] <=> Cytidine [cytosol] + H+ [cytosol]. Cytidine Transport in via Proton Symport, Reversible, periplasmatic, no gene assigned.
- 2-deoxyadenosine [extracellular space] <=> 2-deoxyadenosine [periplasm]. 2-deoxyadenosine diffusion extracellular to periplasm, no gene assigned.
- 2-deoxyadenosine [periplasm] + H+ [periplasm] <=> 2-deoxyadenosine [cytosol] + H+ [cytosol]. deoxyadenosine transport in via proton symport reversible, periplasmatic, no gene assigned.
- Deoxycytidine [extracellular space] <=> Deoxycytidine [periplasm]. Deoxycytidine diffusion extracellular to periplasm, no gene assigned.
- Deoxycytidine [periplasm] + H+ [periplasm] <=> Deoxycytidine [cytosol] + H+ [cytosol]. deoxycytidine transport in via proton symport reversible, periplasmatic, no gene assigned.
- Deoxyguanosine [extracellular space] <=> Deoxyguanosine [periplasm]. Deoxyguanosine diffusion extracellular to periplasm, no gene assigned.
- Deoxyguanosine [periplasm] + H+ [periplasm] => Deoxyguanosine [cytosol] + H+ [cytosol]. deoxyguanosine transport in via proton symport, periplasmatic, no gene assigned.
- Deoxyinosine [extracellular space] <=> Deoxyinosine [periplasm]. Deoxyinosine diffusion extracellular to periplasm, no gene assigned.
- Deoxyinosine [periplasm] + H+ [periplasm] => Deoxyinosine [cytosol] + H+ [cytosol]. deoxyinosine transport in via proton symport, periplasmatic, no gene assigned.
- Deoxyuridine [extracellular space] <=> Deoxyuridine [periplasm]. Deoxyuridine diffusion extracellular to periplasm, no gene assigned.
- Deoxyuridine [periplasm] + H+ [periplasm] => Deoxyuridine [cytosol] + H+ [cytosol]. deoxyuridine transport in via proton symport, periplasmatic, no gene assigned.
- Fe2+ [extracellular space] <=> Fe2+ [periplasm]. Fe2+ diffusion extracellular to periplasm, no gene assigned.
- ATP [cytosol] + Fe2+ [periplasm] + H2O [cytosol] => ADP [cytosol] + Fe2+ [cytosol] + H+ [cytosol] + phosphate [cytosol]. iron (II) transport via ABC system, periplasmatic, no gene assigned.
- Fe3+ [extracellular space] <=> Fe3+ [periplasm]. Fe3+ diffusion extracellular to periplasm, no gene assigned.
- ATP [cytosol] + Fe3+ [periplasm] + H2O [cytosol] => ADP [cytosol] + Fe3+ [cytosol] + H+ [cytosol] + phosphate [cytosol]. iron (III) transport via ABC system, periplasmatic (EC 3.6.3.30), no gene assigned.
- Formate [extracellular space] <=> Formate [periplasm]. Formate diffusion extracellular to periplasm, no gene assigned.
- Formate [periplasm] <=> Formate [cytosol]. formate transport via diffusion, periplasmatic, no gene assigned.
- glycolaldehyde [extracellular space] <=> glycolaldehyde [periplasm]. glycolaldehyde diffusion extracellular to periplasm, no gene assigned.
- glycolaldehyde [periplasm] <=> glycolaldehyde [cytosol]. Glycoaldehydye reversible transport, periplasmatic, no gene assigned.
- L-glutamate [extracellular space] <=> L-glutamate [periplasm]. L-glutamate diffusion extracellular to periplasm, no gene assigned.
- L-glutamate [periplasm] + H+ [periplasm] <=> L-glutamate [cytosol] + H+ [cytosol]. L-glutamate transport via proton symport, reversible, periplasmatic, no gene assigned.
- L-glutamate [periplasm] + Sodium [periplasm] => L-glutamate [cytosol] + Sodium [cytosol]. Major Facilitator (Mfs) Tcdb:2.A.18.6.3, periplasmatic, no gene assigned.
- Glycerol [extracellular space] <=> Glycerol [periplasm]. Glycerol diffusion extracellular to periplasm, no gene assigned.
- Glycerol [cytosol] <=> Glycerol [periplasm]. Glycerol Transport via Channel, periplasmatic, no gene assigned.
- Guanosine [extracellular space] <=> Guanosine [periplasm]. Guanosine diffusion extracellular to periplasm, no gene assigned.
- Guanosine [periplasm] + H+ [periplasm] <=> Guanosine [cytosol] + H+ [cytosol]. Guanosine Transport in via Proton Symport Reversible, periplasmatic, no gene assigned.
- H2O [extracellular space] <=> H2O [periplasm]. Water diffusion extracellular to periplasm, no gene assigned.
- H2O [periplasm] <=> H2O [cytosol]. H2O Transport via Diffusion, periplasmatic, no gene assigned.
- ATP [cytosol] + H2O [cytosol] + Hg2+ [cytosol] => ADP [cytosol] + H+ [cytosol] + Hg2+ [periplasm] + phosphate [cytosol]. Mercury (Hg+2) ABC transporter, periplasmatic, no gene assigned.
- Hg2+ [extracellular space] <=> Hg2+ [periplasm]. Hg2+ diffusion extracellular to periplasm, no gene assigned.
- H+ [extracellular space] <=> H+ [periplasm]. proton diffusion extracellular to periplasm, no gene assigned.
- Indole [extracellular space] <=> Indole [periplasm]. Indole diffusion extracellular to periplasm, no gene assigned.
- H+ [periplasm] + Indole [periplasm] <=> H+ [cytosol] + Indole [cytosol]. Indole transport via proton symport, reversible, periplasmatic, no gene assigned.
- Inosine [extracellular space] <=> Inosine [periplasm]. Inosine diffusion extracellular to periplasm, no gene assigned.
- H+ [periplasm] + Inosine [periplasm] <=> H+ [cytosol] + Inosine [cytosol]. Inosine Transport in via Proton Symport, Reversible, periplasmatic, no gene assigned.
- potassium [extracellular space] <=> potassium [periplasm]. potassium diffusion extracellular to periplasm, no gene assigned.
- L-leucine [extracellular space] <=> L-leucine [periplasm]. L-leucine diffusion extracellular to periplasm, no gene assigned.
- ATP [cytosol] + H2O [cytosol] + L-leucine [periplasm] => ADP [cytosol] + H+ [cytosol] + L-leucine [cytosol] + phosphate [cytosol]. L-leucine transport via ABC system, periplasmatic, no gene assigned.
- D-Mannose [extracellular space] <=> D-Mannose [periplasm]. D-Mannose diffusion extracellular to periplasm, no gene assigned.
- ATP [cytosol] + H2O [cytosol] + D-Mannose [periplasm] => ADP [cytosol] + H+ [cytosol] + D-Mannose [cytosol] + phosphate [cytosol]. mannose transport via ABC transporter, periplasmatic, no gene assigned.
- magnesium [extracellular space] <=> magnesium [periplasm]. magnesium diffusion extracellular to periplasm, no gene assigned.
- ATP [cytosol] + H2O [cytosol] + magnesium [periplasm] => ADP [cytosol] + H+ [cytosol] + magnesium [cytosol] + phosphate [cytosol]. magnesium transport via ABC system, periplasmatic, no gene assigned.
- magnesium [cytosol] <=> magnesium [periplasm]. magnesium transport in/out via permease (no H+), periplasmatic, no gene assigned.
- Mn2+ [extracellular space] <=> Mn2+ [periplasm]. Mn2+ diffusion extracellular to periplasm, no gene assigned.
- H+ [periplasm] + Mn2+ [periplasm] => H+ [cytosol] + Mn2+ [cytosol]. manganese transport in via proton symport, periplasmatic, no gene assigned.
- Menaquinone 7 [extracellular space] <=> Menaquinone 7 [periplasm]. Menaquinone 7 diffusion extracellular to periplasm, no gene assigned.
- Menaquinone 7 [periplasm] => Menaquinone 7 [cytosol]. Menaquinone secretion (menaquinone 7), periplasmatic, no gene assigned.
- Sodium [extracellular space] <=> Sodium [periplasm]. Sodium diffusion extracellular to periplasm, no gene assigned.
- H+ [periplasm] + Sodium [cytosol] <=> H+ [cytosol] + Sodium [periplasm]. Sodium Proton Antiporter (H:Na Is 1:1), periplasmatic, no gene assigned.
- Ammonium [periplasm] <=> Ammonium [cytosol]. Transport of Ammonium ion, periplasmatic, no gene assigned.
- Ammonium [extracellular space] <=> Ammonium [periplasm]. Ammonium diffusion extracellular to periplasm, no gene assigned.
- NMN [extracellular space] <=> NMN [periplasm]. NMN diffusion extracellular to periplasm, no gene assigned.
- NMN [periplasm] => NMN [cytosol]. NMN permease, periplasmatic, no gene assigned.
- O2 [periplasm] => O2 [cytosol]. O2 transport in via diffusion, periplasmatic, no gene assigned.
- O2 [extracellular space] <=> O2 [periplasm]. O2 diffusion extracellular to periplasm, no gene assigned.
- Ornithine [extracellular space] <=> Ornithine [periplasm]. Ornithine diffusion extracellular to periplasm, no gene assigned.
- H+ [periplasm] + Ornithine [periplasm] <=> H+ [cytosol] + Ornithine [cytosol]. orntithine reversible transport in via proton symport, periplasmatic, no gene assigned.
- oxalate(2-) [cytosol] => oxalate(2-) [periplasm]. Oxalate secretion by diffusion, periplasmatic, no gene assigned.
- oxalate(2-) [extracellular space] <=> oxalate(2-) [periplasm]. oxalate(2-) diffusion extracellular to periplasm, no gene assigned.
- Lead [extracellular space] <=> Lead [periplasm]. Lead diffusion extracellular to periplasm, no gene assigned.
- ATP [cytosol] + H2O [cytosol] + Lead [cytosol] => ADP [cytosol] + H+ [cytosol] + Lead [periplasm] + phosphate [cytosol]. Lead (Pb+2) ABC transporter, periplasmatic, no gene assigned.
- Protoheme [extracellular space] <=> Protoheme [periplasm]. Protoheme diffusion extracellular to periplasm, no gene assigned.
- ATP [cytosol] + H2O [cytosol] + Protoheme [periplasm] => ADP [cytosol] + H+ [cytosol] + Protoheme [cytosol] + phosphate [cytosol]. Heme transport via ABC system, periplasmatic, no gene assigned.
- H+ [periplasm] + phosphate [periplasm] <=> H+ [cytosol] + phosphate [cytosol]. Transport of Orthophosphate, periplasmatic, no gene assigned.
- phosphate [extracellular space] <=> phosphate [periplasm]. hydrogenphosphate diffusion extracellular to periplasm, no gene assigned.
- H+ [cytosol] + Diphosphate [cytosol] => H+ [periplasm] + Diphosphate [periplasm]. Diphosphate export via proton symport, periplasmatic, no gene assigned.
- Diphosphate [extracellular space] <=> Diphosphate [periplasm]. Diphosphate diffusion extracellular to periplasm, no gene assigned.
- Putrescine [extracellular space] <=> Putrescine [periplasm]. Putrescine diffusion extracellular to periplasm, no gene assigned.
- H+ [periplasm] + Putrescine [periplasm] => H+ [cytosol] + Putrescine [cytosol]. putrescine transport in via proton symport, periplasmatic, no gene assigned.
- L-serine [extracellular space] <=> L-serine [periplasm]. L-serine diffusion extracellular to periplasm, no gene assigned.
- H+ [periplasm] + L-serine [periplasm] <=> H+ [cytosol] + L-serine [cytosol]. L-serine reversible transport via proton symport, periplasmatic, no gene assigned.
- Siroheme [extracellular space] <=> Siroheme [periplasm]. Siroheme diffusion extracellular to periplasm, no gene assigned.
- ATP [cytosol] + H2O [cytosol] + Siroheme [periplasm] => ADP [cytosol] + H+ [cytosol] + phosphate [cytosol] + Siroheme [cytosol]. Siroheme transport via ABC system, periplasmatic, no gene assigned.
- sulfate [extracellular space] <=> sulfate [periplasm]. sulfate diffusion extracellular to periplasm, no gene assigned.
- H+ [periplasm] + sulfate [periplasm] <=> H+ [cytosol] + sulfate [cytosol]. sulfate transport in via proton symport, periplasmatic, no gene assigned.
- Spermidine [extracellular space] <=> Spermidine [periplasm]. Spermidine diffusion extracellular to periplasm, no gene assigned.
- ATP [cytosol] + H2O [cytosol] + Spermidine [periplasm] => ADP [cytosol] + H+ [cytosol] + phosphate [cytosol] + Spermidine [cytosol]. spermidine transport via ABC system, periplasmatic (EC 3.6.3.31), no gene assigned.
- Succinate [extracellular space] <=> Succinate [periplasm]. Succinate diffusion extracellular to periplasm, no gene assigned.
- H+ [periplasm] + Succinate [periplasm] <=> H+ [cytosol] + Succinate [cytosol]. succinate transport via proton symport, periplasmatic, no gene assigned.
- Thiamin [extracellular space] <=> Thiamin [periplasm]. Thiamin diffusion extracellular to periplasm, no gene assigned.
- ATP [cytosol] + H2O [cytosol] + Thiamin [periplasm] => ADP [cytosol] + H+ [cytosol] + phosphate [cytosol] + Thiamin [cytosol]. thiamine transport via ABC system, periplasmatic, no gene assigned.
- Thymidine [extracellular space] <=> Thymidine [periplasm]. Thymidine diffusion extracellular to periplasm, no gene assigned.
- H+ [periplasm] + Thymidine [periplasm] <=> H+ [cytosol] + Thymidine [cytosol]. Thymidine Transport in via Proton Symport Reversible, periplasmatic, no gene assigned.
- thiosulfate(2-) [extracellular space] <=> thiosulfate(2-) [periplasm]. thiosulfate(2-) diffusion extracellular to periplasm, no gene assigned.
- ATP [cytosol] + H2O [cytosol] + thiosulfate(2-) [periplasm] => ADP [cytosol] + H+ [cytosol] + phosphate [cytosol] + thiosulfate(2-) [cytosol]. thiosulfate transport via ABC system, periplasmatic (EC 3.6.3.25), no gene assigned.
- Uridine [extracellular space] <=> Uridine [periplasm]. Uridine diffusion extracellular to periplasm, no gene assigned.
- H+ [periplasm] + Uridine [periplasm] <=> H+ [cytosol] + Uridine [cytosol]. Uridine Transport in via Proton Symport Reversible, periplasmatic, no gene assigned.

Subsystem: Transport, periplasmatic